Pentose phosphate pathway in Leptospira brenneri

Class: Carbohydrate degradation. Proteins placed by automatic annotation (unreviewed entries).

Sub-pathway: D-glyceraldehyde 3-phosphate and beta-D-fructose 6-phosphate from D-ribose 5-phosphate and D-xylulose 5-phosphate (non-oxidative stage)
Step 2 of 3: transaldolase (EC 2.2.1.2). Genes: fsa (EHQ30_14715, A0A2M9Y2U5)
  D-sedoheptulose 7-phosphate + D-glyceraldehyde 3-phosphate = D-erythrose 4-phosphate + beta-D-fructose 6-phosphate [RHEA:17053]

Sub-pathway: D-ribulose 5-phosphate from D-glucose 6-phosphate (oxidative stage)
Step 2 of 3: 6-phosphogluconolactonase (EC 3.1.1.31). Genes: pgl (EHQ30_17660, A0A5F1Z6I9)
  6-phospho-D-glucono-1,5-lactone + H2O = 6-phospho-D-gluconate + H(+) [RHEA:12556]
